ceramide degradation

Organism: Homo sapiens
Source: HumanCyc 17.1
This pathway was predicted computationally in this organism.

Reaction steps:
1. a ceramide + H2O => a sphingoid base + a fatty acid (EC 3.5.1.23; RXN-11375)
   enzyme: Neutral ceramidase soluble form, encoded by ASAH2
2. a sphingoid base + ATP => ADP + H+ + a sphingoid 1-phosphate (EC 2.7.1.91; RXN-11376)
   no enzyme is linked to this step in the database
3. H+ + a sphingoid 1-phosphate => an aldehyde + phosphoryl-ethanolamine (RXN-11377)
   no enzyme is linked to this step in the database

Genes (1): ASAH2

Identifier: PWY-6483
Pathway class: Fatty Acid and Lipid Degradation
Evidence: computational
